# Alanine, aspartate and glutamate metabolism - Necator americanus (New World hookworm)
KEGG pathway nai00250
Organism: Necator americanus (New World hookworm) (Eukaryotes > Animals > other Ecdysozoa > Nematodes)
The steps and any description are KEGG's general ones. This genome's genes are matched to them by orthology.
Class: Metabolism > Amino acid metabolism

GABA (gamma-Aminobutyrate) shunt (module M00027, complete in this genome):
(1) L-Glutamate => 4-Aminobutanoate. L-Glutamate <=> 4-Aminobutanoate + CO2 (R00261, EC 4.1.1.15). Catalysed by glutamate decarboxylase: NECAME_17446.
(2) 4-Aminobutanoate <=> Succinate semialdehyde. 4-Aminobutanoate + 2-Oxoglutarate <=> Succinate semialdehyde + L-Glutamate (R01648, EC 2.6.1.19). Catalysed by 4-aminobutyrate aminotransferase / (S)-3-amino-2-methylpropionate transaminase: NECAME_07346.
(3) Succinate semialdehyde => Succinate. Succinate semialdehyde + NAD+ + H2O <=> Succinate + NADH + H+ (R00713, EC 1.2.1.24). Catalysed by succinate-semialdehyde dehydrogenase: NECAME_17234, NECAME_17858.

Further reactions:
  L-Glutamate <=> Ammonia + 2-Oxoglutarate. L-Glutamate + NAD+ + H2O <=> 2-Oxoglutarate + Ammonia + NADH + H+ (R00243, EC 1.4.1.3). Catalysed by glutamate dehydrogenase (NAD(P)+): NECAME_04011, NECAME_04012.
  L-Glutamate <=> Ammonia + 2-Oxoglutarate. L-Glutamate + NADP+ + H2O <=> 2-Oxoglutarate + Ammonia + NADPH + H+ (R00248, EC 1.4.1.3). Catalysed by glutamate dehydrogenase (NAD(P)+): NECAME_04011, NECAME_04012.
  L-Glutamate => L-Glutamine. ATP + L-Glutamate + Ammonia <=> ADP + Orthophosphate + L-Glutamine (R00253, EC 6.3.1.2). Catalysed by glutamine synthetase: NECAME_05025, NECAME_09453, NECAME_09455.
  L-Glutamine => Ammonia + L-Glutamate. L-Glutamine + H2O <=> L-Glutamate + Ammonia (R00256, EC 3.5.1.2, 6.3.5.5). Catalysed by glutaminase: NECAME_02128, NECAME_03895; carbamoyl-phosphate synthase / aspartate carbamoyltransferase / dihydroorotase: NECAME_08218.
  L-Glutamine => Carbamoyl phosphate. 2 ATP + L-Glutamine + HCO3- + H2O <=> 2 ADP + Orthophosphate + L-Glutamate + Carbamoyl phosphate (R00575, EC 6.3.5.5). Catalysed by carbamoyl-phosphate synthase / aspartate carbamoyltransferase / dihydroorotase: NECAME_08218.
  L-Glutamine => D-Glucosamine 6-phosphate. L-Glutamine + D-Fructose 6-phosphate <=> L-Glutamate + D-Glucosamine 6-phosphate (R00768, EC 2.6.1.16). Catalysed by glutamine---fructose-6-phosphate transaminase (isomerizing): NECAME_17330.
  L-Glutamine => 5-Phosphoribosylamine. 5-Phosphoribosylamine + Diphosphate + L-Glutamate <=> L-Glutamine + 5-Phospho-alpha-D-ribose 1-diphosphate + H2O (R01072, EC 2.4.2.14). Catalysed by amidophosphoribosyltransferase: NECAME_00837.
  (S)-1-Pyrroline-5-carboxylate <=> L-Glutamate. (S)-1-Pyrroline-5-carboxylate + NAD+ + 2 H2O <=> L-Glutamate + NADH + H+ (R00707, EC 1.2.1.88). Catalysed by 1-pyrroline-5-carboxylate dehydrogenase: NECAME_06032.
  (S)-1-Pyrroline-5-carboxylate <=> L-Glutamate. (S)-1-Pyrroline-5-carboxylate + NADP+ + 2 H2O <=> L-Glutamate + NADPH + H+ (R00708, EC 1.2.1.88). Catalysed by 1-pyrroline-5-carboxylate dehydrogenase: NECAME_06032.
  L-Alanine <=> Pyruvate. L-Alanine + 2-Oxoglutarate <=> Pyruvate + L-Glutamate (R00258, EC 2.6.1.2). Catalysed by alanine transaminase: NECAME_16670.
  L-Alanine => Pyruvate. L-Alanine + Glyoxylate <=> Pyruvate + Glycine (R00369, EC 2.6.1.44). Catalysed by alanine-glyoxylate transaminase / (R)-3-amino-2-methylpropionate-pyruvate transaminase: NECAME_13409; alanine-glyoxylate transaminase / serine-glyoxylate transaminase / serine-pyruvate transaminase: NECAME_17756.
  L-Aspartate <=> Oxaloacetate. L-Aspartate + 2-Oxoglutarate <=> Oxaloacetate + L-Glutamate (R00355, EC 2.6.1.1). Catalysed by aspartate aminotransferase, cytoplasmic: NECAME_13215; aspartate aminotransferase, mitochondrial: NECAME_00234.
  D-Aspartate => Oxaloacetate. D-Aspartate + H2O + Oxygen <=> Oxaloacetate + Ammonia + Hydrogen peroxide (R00359, EC 1.4.3.1). Catalysed by D-aspartate oxidase: NECAME_02737.
  L-Aspartate <=> L-Asparagine. ATP + L-Aspartate + L-Glutamine + H2O <=> AMP + Diphosphate + L-Asparagine + L-Glutamate (R00578, EC 6.3.5.4). Catalysed by asparagine synthase (glutamine-hydrolysing): NECAME_04699, NECAME_13644.
  L-Aspartate => N6-(1,2-Dicarboxyethyl)-AMP. GTP + IMP + L-Aspartate <=> GDP + Orthophosphate + N6-(1,2-Dicarboxyethyl)-AMP (R01135, EC 6.3.4.4). Catalysed by adenylosuccinate synthase: NECAME_12362.
  N6-(1,2-Dicarboxyethyl)-AMP => Fumarate. N6-(1,2-Dicarboxyethyl)-AMP <=> Fumarate + AMP (R01083, EC 4.3.2.2). Catalysed by adenylosuccinate lyase: NECAME_17016.
  L-Aspartate => N-Carbamoyl-L-aspartate. Carbamoyl phosphate + L-Aspartate <=> Orthophosphate + N-Carbamoyl-L-aspartate (R01397, EC 2.1.3.2). Catalysed by carbamoyl-phosphate synthase / aspartate carbamoyltransferase / dihydroorotase: NECAME_08218.

Compounds on the reference map, across all species:
Ammonia; Pyruvate; L-Glutamate; 2-Oxoglutarate; Oxaloacetate; L-Alanine; Succinate; L-Aspartate; L-Glutamine; Fumarate; L-Asparagine; Citrate; Carbamoyl phosphate; Succinate semialdehyde; 4-Aminobutanoate; D-Glucosamine 6-phosphate; D-Aspartate; N-Carbamoyl-L-aspartate; 2-Oxoglutaramate; N-Acetyl-L-aspartate; 2-Oxosuccinamate; 5-Phosphoribosylamine; N-(L-Arginino)succinate; N6-(1,2-Dicarboxyethyl)-AMP; (S)-1-Pyrroline-5-carboxylate; N-Acetylaspartylglutamate; beta-Citryl-L-glutamate; N-Acetylaspartylglutamylglutamate

Modules complete in this genome:
  GABA (gamma-Aminobutyrate) shunt (M00027)

Related pathways:
  Glycolysis / Gluconeogenesis; Citrate cycle (TCA cycle); Arginine biosynthesis; Purine metabolism; Pyrimidine metabolism; Glycine, serine and threonine metabolism; Arginine and proline metabolism; Histidine metabolism; beta-Alanine metabolism; D-Amino acid metabolism; Glutathione metabolism; Amino sugar and nucleotide sugar metabolism; Pyruvate metabolism; Glyoxylate and dicarboxylate metabolism; Butanoate metabolism; Nicotinate and nicotinamide metabolism; Pantothenate and CoA biosynthesis; Porphyrin metabolism; Nitrogen metabolism
